Organism: Thermomonas brevis. Proteins placed by automatic annotation (unreviewed entries).

Sub-pathway: UMP from uracil
Step 1 of 1: uracil phosphoribosyltransferase (EC 2.4.2.9). Genes: upp (H9L17_03225, A0A7G9QV06)
  UMP + diphosphate = 5-phospho-alpha-D-ribose 1-diphosphate + uracil [RHEA:13017]

Pathway: UMP biosynthesis via salvage pathway (pyrimidine metabolism) in Thermomonas brevis.
